# Inositol phosphate metabolism - Nostoc cf. commune
KEGG pathway ncf00562
Organism: Nostoc cf. commune (Prokaryotes > Bacteria > Cyanobacteriota > Nostoc)
Genes are placed on KEGG's reference pathway by orthology. The organism may not use every step.
Only part of this genome's gene assignments is listed here.
Class: Metabolism > Carbohydrate metabolism

## Reactions
- 1D-myo-Inositol 3-phosphate => myo-Inositol. 1D-myo-Inositol 3-phosphate + H2O <=> myo-Inositol + Orthophosphate (R01187, EC 3.1.3.25). Catalysed by myo-inositol-1(or 4)-monophosphatase: ANSO36C_08420, ANSO36C_20210.
- Inositol 1-phosphate => myo-Inositol. Inositol 1-phosphate + H2O <=> myo-Inositol + Orthophosphate (R01185, EC 3.1.3.25). Catalysed by myo-inositol-1(or 4)-monophosphatase: ANSO36C_08420, ANSO36C_20210.
- Glycerone phosphate => D-Glyceraldehyde 3-phosphate. D-Glyceraldehyde 3-phosphate <=> Glycerone phosphate (R01015, EC 5.3.1.1). Catalysed by triosephosphate isomerase (TIM): tpiA (ANSO36C_48750).
- myo-Inositol 4-phosphate => myo-Inositol. myo-Inositol 4-phosphate + H2O <=> myo-Inositol + Orthophosphate (R01186, EC 3.1.3.25). Catalysed by myo-inositol-1(or 4)-monophosphatase: ANSO36C_08420, ANSO36C_20210.
